One subsystem of EMBL GEMs Mucinivorans hirudinis, a genome-scale metabolic model of Mucinivorans hirudinis: 5 reactions and 3 genes.
The model file names no subsystems; reactions are grouped by the subsystem or pathway that their identifiers have in BiGG, VMH, KEGG or MetaCyc, so a group may be only a fragment of its pathway.

1. Acetoin dehydrogenase, EC 1.1.1.303
   NAD+ + R Acetoin => H+ + NADH + Diacetyl  (cytosol)
   Genes: WP_038656604.1

2. Acetoin dehydrogenase
   NADP+ + R Acetoin => H+ + NADPH + Diacetyl  (cytosol)
   Genes: WP_038656604.1

3. Butyrate kinase, EC 2.7.2.7
   ATP + Butyrate (n-C4:0) => ADP + Butanoyl phosphate  (cytosol)
   Genes: WP_038654639.1

4. Phosphate butyryltransferase, EC 2.3.1.19
   Butanoyl-CoA + Phosphate <=> CoA + Butanoyl phosphate  (cytosol)
   Genes: WP_038657474.1

5. HCO3 equilibration reaction, EC 4.2.1.1
   CO2 + H2O <=> H+ + Bicarbonate  (cytosol)
   Genes: none (spontaneous)

Subsystem: Butanoate metabolism